# O-Antigen repeat unit biosynthesis - Heyndrickxia vini
KEGG pathway bvj00542
Organism: Heyndrickxia vini (Prokaryotes > Bacteria > Bacilli > Heyndrickxia)
Derived from the reference map by orthology, which does not show that the pathway is active here.
Only part of this genome's gene assignments is listed here.
Class: Metabolism > Glycan biosynthesis and metabolism

[Genes]
I5776_04650: undecaprenyl\/decaprenyl-phosphate alpha-N-acetylglucosaminyl 1-phosphate transferase [K02851; EC 2.7.8.33, 2.7.8.35]
